Chlorophyll cycle

Organism: Citrus clementina
Source: Plant Reactome R-CCL-1119320; GO: chlorophyll cycle (GO:0033354)

Inferred computationally, by protein orthology, from the curated rice pathway; names of forms and residue numbers follow that pathway's proteins.

Parent pathway: Cofactor biosyntheses

Steps:

Reaction 1: chlorophyll a+diphosphate->chlorophyllide a+phytyl-PP
chlorophyll a + PPi → chlorophyllide a + phytyl-PP
Location: plastid stroma
Where:
  phytyl-PP = (E)-3,7,11,15-tetramethylhexadec-2-en-1-yl diphosphate